Glycolysis / Gluconeogenesis - Staphylococcus roterodami
KEGG pathway srot00010
Organism: Staphylococcus roterodami (Prokaryotes > Bacteria > Bacilli > Staphylococcus)
Genes are placed on KEGG's reference pathway by orthology. The organism may not use every step.
Class: Metabolism > Carbohydrate metabolism

## Glycolysis (Embden-Meyerhof pathway), glucose => pyruvate (module M00001, complete in this genome)
Step 1: alpha-D-Glucose => alpha-D-Glucose 6-phosphate. ATP + alpha-D-Glucose <=> ADP + alpha-D-Glucose 6-phosphate (R01786, EC 2.7.1.2). Catalysed by glucokinase: ML435_07245.
Step 2: alpha-D-Glucose 6-phosphate <=> D-Fructose 6-phosphate (R13199, EC 5.3.1.9). Catalysed by glucose-6-phosphate isomerase: ML435_04325.
Step 3: D-Fructose 6-phosphate => D-Fructose 1,6-bisphosphate. ATP + D-Fructose 6-phosphate <=> ADP + D-Fructose 1,6-bisphosphate (R00756, EC 2.7.1.11). Catalysed by 6-phosphofructokinase 1: pfkA (ML435_07965).
Step 4: D-Fructose 1,6-bisphosphate <=> Glycerone phosphate + D-Glyceraldehyde 3-phosphate (R01068, EC 4.1.2.13). Catalysed by fructose-bisphosphate aldolase, class I: ML435_12550; fructose-bisphosphate aldolase, class II: ML435_10145.
Step 5: Glycerone phosphate <=> D-Glyceraldehyde 3-phosphate. D-Glyceraldehyde 3-phosphate <=> Glycerone phosphate (R01015, EC 5.3.1.1). Catalysed by triosephosphate isomerase (TIM): tpiA (ML435_03685).
Step 6: D-Glyceraldehyde 3-phosphate <=> 3-Phospho-D-glyceroyl phosphate. D-Glyceraldehyde 3-phosphate + Orthophosphate + NAD+ <=> 3-Phospho-D-glyceroyl phosphate + NADH + H+ (R01061, EC 1.2.1.12, 1.2.1.59). Catalysed by glyceraldehyde 3-phosphate dehydrogenase (phosphorylating): gap (ML435_03675); glyceraldehyde-3-phosphate dehydrogenase (NAD(P)+) (phosphorylating): ML435_07910. Alternatively: D-Glyceraldehyde 3-phosphate + Orthophosphate + NADP+ <=> 3-Phospho-D-glyceroyl phosphate + NADPH + H+ (R01063, EC 1.2.1.59). Catalysed by glyceraldehyde-3-phosphate dehydrogenase (NAD(P)+) (phosphorylating): ML435_07910.
Step 7: 3-Phospho-D-glyceroyl phosphate <=> 3-Phospho-D-glycerate. ATP + 3-Phospho-D-glycerate <=> ADP + 3-Phospho-D-glyceroyl phosphate (R01512, EC 2.7.2.3). Catalysed by phosphoglycerate kinase: ML435_03680.
Step 8: 3-Phospho-D-glycerate <=> 2-Phospho-D-glycerate. 2-Phospho-D-glycerate <=> 3-Phospho-D-glycerate (R01518, EC 5.4.2.11, 5.4.2.12). Catalysed by 2,3-bisphosphoglycerate-dependent phosphoglycerate mutase: ML435_01655, ML435_11615; 2,3-bisphosphoglycerate-independent phosphoglycerate mutase: gpmI (ML435_03690).
Step 9: 2-Phospho-D-glycerate <=> Phosphoenolpyruvate. 2-Phospho-D-glycerate <=> Phosphoenolpyruvate + H2O (R00658, EC 4.2.1.11). Catalysed by enolase 1/2/3: eno (ML435_03695).
Step 10: Phosphoenolpyruvate => Pyruvate. ATP + Pyruvate <=> ADP + Phosphoenolpyruvate (R00200, EC 2.7.1.40). Catalysed by pyruvate kinase: pyk (ML435_07960).

## Gluconeogenesis, oxaloacetate => fructose-6P (module M00003, complete in this genome)
Step 1: Oxaloacetate => Phosphoenolpyruvate. ATP + Oxaloacetate <=> ADP + Phosphoenolpyruvate + CO2 (R00341, EC 4.1.1.49). Catalysed by phosphoenolpyruvate carboxykinase (ATP): pckA (ML435_08420).
Step 2: Phosphoenolpyruvate <=> 2-Phospho-D-glycerate. Reaction R00658 (eno), as in step 9 of module M00001.
Step 3: 2-Phospho-D-glycerate <=> 3-Phospho-D-glycerate. Reaction R01518 (ML435_01655, ML435_11615, gpmI), as in step 8 of module M00001.
Step 4: 3-Phospho-D-glycerate <=> 3-Phospho-D-glyceroyl phosphate. Reaction R01512 (ML435_03680), as in step 7 of module M00001.
Step 5: 3-Phospho-D-glyceroyl phosphate <=> D-Glyceraldehyde 3-phosphate. Reaction R01061 (gap, ML435_07910), as in step 6 of module M00001. Alternatively: Reaction R01063 (ML435_07910), as in step 6 of module M00001.
Step 6: D-Glyceraldehyde 3-phosphate <=> Glycerone phosphate. Reaction R01015 (tpiA), as in step 5 of module M00001.
Step 7: Glycerone phosphate + D-Glyceraldehyde 3-phosphate <=> D-Fructose 1,6-bisphosphate. Reaction R01068 (ML435_12550, ML435_10145), as in step 4 of module M00001.
Step 8: D-Fructose 1,6-bisphosphate => D-Fructose 6-phosphate. D-Fructose 1,6-bisphosphate + H2O <=> D-Fructose 6-phosphate + Orthophosphate (R00762, EC 3.1.3.11). Catalysed by fructose-1,6-bisphosphatase III: ML435_12090.

## Pyruvate oxidation, pyruvate => acetyl-CoA (module M00307, complete in this genome)
Step 1: Pyruvate + Thiamin diphosphate => 2-(alpha-Hydroxyethyl)thiamine diphosphate. Pyruvate + Thiamin diphosphate <=> 2-(alpha-Hydroxyethyl)thiamine diphosphate + CO2 (R00014, EC 1.2.4.1). Catalysed by pyruvate dehydrogenase E1 component subunit alpha: pdhA (ML435_04975); pyruvate dehydrogenase E1 component subunit beta: ML435_04980.
Step 2: 2-(alpha-Hydroxyethyl)thiamine diphosphate + Enzyme N6-(lipoyl)lysine <=> [Dihydrolipoyllysine-residue acetyltransferase] S-acetyldihydrolipoyllysine + Thiamin diphosphate (R03270, EC 1.2.4.1). Catalysed by pyruvate dehydrogenase E1 component subunit alpha: pdhA; pyruvate dehydrogenase E1 component subunit beta: ML435_04980.
Step 3: [Dihydrolipoyllysine-residue acetyltransferase] S-acetyldihydrolipoyllysine <=> Acetyl-CoA + Enzyme N6-(dihydrolipoyl)lysine. Acetyl-CoA + Enzyme N6-(dihydrolipoyl)lysine <=> CoA + [Dihydrolipoyllysine-residue acetyltransferase] S-acetyldihydrolipoyllysine (R02569, EC 2.3.1.12). Catalysed by pyruvate dehydrogenase E2 component (dihydrolipoyllysine-residue acetyltransferase): ML435_04985.
- Alternative to steps 1-3: Pyruvate => Acetyl-CoA. Pyruvate + CoA + NAD+ <=> Acetyl-CoA + CO2 + NADH + H+ (R00209, EC 1.2.1.104). Catalysed by pyruvate dehydrogenase E1 component subunit alpha: pdhA; pyruvate dehydrogenase E1 component subunit beta: ML435_04980; dihydrolipoyl dehydrogenase: lpdA (ML435_04990), lpdA (ML435_07100); pyruvate dehydrogenase E2 component (dihydrolipoyllysine-residue acetyltransferase): ML435_04985. Alternatively: 2 Reduced ferredoxin + Acetyl-CoA + CO2 + 2 H+ <=> 2 Oxidized ferredoxin + Pyruvate + CoA (R01196, EC 1.2.7.11). Catalysed by 2-oxoglutarate/2-oxoacid ferredoxin oxidoreductase subunit alpha: ML435_05935; 2-oxoglutarate/2-oxoacid ferredoxin oxidoreductase subunit beta: ML435_05940.
Step 4: Enzyme N6-(dihydrolipoyl)lysine <=> Enzyme N6-(lipoyl)lysine. Enzyme N6-(dihydrolipoyl)lysine + NAD+ <=> Enzyme N6-(lipoyl)lysine + NADH + H+ (R07618, EC 1.8.1.4). Catalysed by dihydrolipoyl dehydrogenase: lpdA.

## Further reactions
- alpha-D-Glucose <=> beta-D-Glucose (R01602, EC 5.1.3.3). Catalysed by aldose 1-epimerase: ML435_11220.
- beta-D-Glucose => beta-D-Glucose 6-phosphate. ATP + beta-D-Glucose <=> ADP + beta-D-Glucose 6-phosphate (R01600, EC 2.7.1.2). Catalysed by glucokinase: ML435_07245.
- alpha-D-Glucose 6-phosphate <=> beta-D-Glucose 6-phosphate (R02739, EC 5.3.1.9). Catalysed by glucose-6-phosphate isomerase: ML435_04325.
- alpha-D-Glucose 6-phosphate <=> beta-D-Fructose 6-phosphate (R02740, EC 5.3.1.9). Catalysed by glucose-6-phosphate isomerase: ML435_04325.
- Acetate => Acetyl-CoA. ATP + Acetate + CoA <=> AMP + Diphosphate + Acetyl-CoA (R00235, EC 6.2.1.1). Catalysed by acetyl-CoA synthetase: acsA (ML435_08130), ML435_12565.
- Acetaldehyde <=> Acetate. Acetaldehyde + NAD+ + H2O <=> Acetate + NADH + H+ (R00710, EC 1.2.1.3). Catalysed by aldehyde dehydrogenase (NAD+): ML435_00665, ML435_10130.
- (S)-Lactate <=> Pyruvate. (S)-Lactate + NAD+ <=> Pyruvate + NADH + H+ (R00703, EC 1.1.1.27). Catalysed by L-lactate dehydrogenase: ML435_01020, ML435_12530.
- D-Glucose 1-phosphate <=> alpha-D-Glucose 6-phosphate (R00959, EC 5.4.2.2). Catalysed by phosphoglucomutase: ML435_11955.
- D-Glucose => alpha-D-Glucose 6-phosphate. Protein N(pi)-phospho-L-histidine + D-Glucose <=> Protein histidine + alpha-D-Glucose 6-phosphate (R02738, EC 2.7.1.199). Catalysed by sugar PTS system EIIA component: ML435_06615; glucose PTS system EIICBA or EIICB component: ptsG (ML435_00785), ptsG (ML435_12195).
- Salicin => Salicin 6-phosphate. Protein N(pi)-phospho-L-histidine + Salicin <=> Protein histidine + Salicin 6-phosphate (R04394, EC 2.7.1.-). Catalysed by sugar PTS system EIIA component: ML435_06615.
- Salicin 6-phosphate => beta-D-Glucose 6-phosphate. Salicin 6-phosphate + H2O <=> Salicyl alcohol + beta-D-Glucose 6-phosphate (R05134, EC 3.2.1.86). Catalysed by 6-phospho-beta-glucosidase: ML435_01140.
- Arbutin => Arbutin 6-phosphate. Protein N(pi)-phospho-L-histidine + Arbutin <=> Protein histidine + Arbutin 6-phosphate (R05132, EC 2.7.1.-). Catalysed by sugar PTS system EIIA component: ML435_06615.
- Arbutin 6-phosphate => beta-D-Glucose 6-phosphate. Arbutin 6-phosphate + H2O <=> Hydroquinone + beta-D-Glucose 6-phosphate (R05133, EC 3.2.1.86). Catalysed by 6-phospho-beta-glucosidase: ML435_01140.

## Modules complete in this genome
- Glycolysis, core module involving three-carbon compounds (M00002)
- Gluconeogenesis, oxaloacetate => fructose-6P (M00003)
- Glycolysis (Embden-Meyerhof pathway), glucose => pyruvate (M00001)
- Pyruvate oxidation, pyruvate => acetyl-CoA (M00307)
